L-homocysteine biosynthesis in Clarias magur

Class: Amino-acid biosynthesis. Proteins placed by automatic annotation (unreviewed entries).

Sub-pathway: L-homocysteine from S-adenosyl-L-homocysteine
Step 1 of 1: adenosylhomocysteinase (EC 3.13.2.1). Genes: ahcy-b (DAT39_007304, A0A8J4TYX1), ahcyl1 (DAT39_008775, A0A8J4X2A6)
  S-adenosyl-L-homocysteine + H2O = L-homocysteine + adenosine [RHEA:21708]
